# Protein biosynthesis > organelle machinery > translation initiation > initiation factor (IF-1)

Organism: Brassica rapa
Source: MapMan bin assignment (PLAZA 5.0)

Genes assigned to this bin (1):
- BraA09t38371Z

Identifier: 17.7.3.2
Parent bin: Protein biosynthesis > organelle machinery > translation initiation
